Glycolysis in Devosia A16

Genome GCF_001402915.1 (Alphaproteobacteria); 12 of 18 orthologous groups present.

- Glk, Glucokinase (COG0837; EC 2.7.1.2): APS40_RS08830 (WP_055046695.1, 335 aa)
- Pgi, Glucose-6-phosphate isomerase (COG0166; EC 5.3.1.9): APS40_RS20695 (WP_236884297.1, 533 aa)
- OxdD, Oxalate decarboxylase/archaeal phosphoglucose isomerase (COG2140; EC 5.3.1.9): APS40_RS15625 (WP_055047933.1, 136 aa)
- RbsK, 6-phosphofructokinase, ribokinase family (COG0524; EC 2.7.1.11): APS40_RS03995 (WP_055045834.1, 325 aa), APS40_RS04285 (WP_055045890.1, 310 aa), APS40_RS06590 (WP_055046290.1, 330 aa), APS40_RS07920 (WP_055046524.1, 295 aa), APS40_RS09510 (WP_055046821.1, 297 aa), APS40_RS09565 (WP_055046829.1, 626 aa), APS40_RS10915 (WP_055047074.1, 333 aa), APS40_RS11735 (WP_055047228.1, 307 aa), APS40_RS12135 (WP_055047300.1, 308 aa), APS40_RS13145 (WP_055047483.1, 297 aa), APS40_RS15780 (WP_082434451.1, 305 aa)
- Fba1, Fructose bisphosphate aldolase, class I (COG3588; EC 4.1.2.13): APS40_RS06000 (WP_055046190.1, 341 aa)
- FbaB, Fructose bisphosphate aldolase, class IA (COG1830; EC 4.1.2.13): APS40_RS08825 (WP_055046694.1, 312 aa)
- TpiA, Triosephosphate isomerase (COG0149; EC 5.3.1.1): APS40_RS22490 (WP_082434605.1, 251 aa)
- GapA, Glyceraldehyde-3-phosphate dehydrogenase (COG0057; EC 1.2.1.12): APS40_RS05975 (WP_055046186.1, 335 aa)
- Pgk, 3-phosphoglycerate kinase (COG0126; EC 2.7.2.3): APS40_RS05990 (WP_055046188.1, 399 aa)
- GpmA, Phosphoglycerate mutase, BPG-dependent (COG0588; EC 5.4.2.11): APS40_RS10945 (WP_055047080.1, 204 aa)
- Eno, Enolase (COG0148; EC 4.2.1.11): APS40_RS10155 (WP_055046934.1, 428 aa), APS40_RS22135 (WP_055049102.1, 424 aa)
- PykF, Pyruvate kinase (COG0469; EC 2.7.1.40): APS40_RS06250 (WP_055046233.1, 478 aa)
Not found in this genome: Hxk (COG5026), PfkA (COG0205), Pfk2 (COG4809), Fba (COG0191), GpmI (COG0696), ApgM (COG3635)
